L-homocysteine biosynthesis in Mycobacterium [tuberculosis] TKK-01-0051

Class: Amino-acid biosynthesis. Proteins placed by automatic annotation (unreviewed entries).

Sub-pathway: L-homocysteine from S-adenosyl-L-homocysteine
Step 1 of 1: adenosylhomocysteinase (EC 3.13.2.1). Genes: ahcY (K875_01437, A0A051UII3)
  S-adenosyl-L-homocysteine + H2O = L-homocysteine + adenosine [RHEA:21708]
